Organism: Staphylococcus pseudintermedius. Proteins placed by automatic annotation (unreviewed entries).

Sub-pathway: malonyl-CoA from acetyl-CoA
Step 1 of 1: biotin carboxylase (EC 6.3.4.14). Genes: accC (EGV54_01365, A0A2A4EL84)
  N(6)-biotinyl-L-lysyl-[protein] + hydrogencarbonate + ATP = N(6)-carboxybiotinyl-L-lysyl-[protein] + ADP + phosphate + H(+) [RHEA:13501]
Step 1 of 1: acetyl-CoA carboxytransferase (EC 2.1.3.15). Genes: accA (EGV54_02185, A0A166PW95), accD (EGV54_02190, A0A8H9BXC3)
  N(6)-carboxybiotinyl-L-lysyl-[protein] + acetyl-CoA = N(6)-biotinyl-L-lysyl-[protein] + malonyl-CoA [RHEA:54728]

Pathway: malonyl-CoA biosynthesis (lipid metabolism) in Staphylococcus pseudintermedius.
